LPS lipid A biosynthesis in Bremerella alba

Class: Bacterial outer membrane biogenesis. Proteins placed by automatic annotation (unreviewed entries).

Member: UDP-3-O-(3-hydroxymyristoyl)glucosamine N-acyltransferase (EC 2.3.1.191). Genes: lpxD (HOV93_47770, A0A7V9A9Q3)
  a UDP-3-O-[(3R)-3-hydroxyacyl]-alpha-D-glucosamine + a (3R)-hydroxyacyl-[ACP] = a UDP-2-N,3-O-bis[(3R)-3-hydroxyacyl]-alpha-D-glucosamine + holo-[ACP] + H(+) [RHEA:53836]
